L-asparagine biosynthesis in Companilactobacillus alimentarius DSM 20249

Class: Amino-acid biosynthesis. Proteins placed by automatic annotation (unreviewed entries).

Sub-pathway: L-asparagine from L-aspartate (ammonia route)
Step 1 of 1: aspartate--ammonia ligase (EC 6.3.1.1). Genes: asnA (LA20249_09295, A0A2K9HKH8)
  L-aspartate + NH4(+) + ATP = L-asparagine + AMP + diphosphate + H(+) [RHEA:11372]
